L-arginine degradation via AST pathway in Aliivibrio fischeri ES114

Class: Amino-acid degradation. Proteins placed by automatic annotation (unreviewed entries).

Sub-pathway: L-glutamate and succinate from L-arginine
Step 5 of 5: succinylglutamate desuccinylase (EC 3.5.1.96). Genes: astE (VF_1238, Q5E5G3)
  N-succinyl-L-glutamate + H2O = L-glutamate + succinate [RHEA:15169]
